Transport, Outer Membrane in Flavobacterium urocaniciphilum DSM 27078
Subsystem of EMBL GEMs Flavobacterium urocaniciphilum DSM 27078, a genome-scale metabolic model of Flavobacterium urocaniciphilum DSM 27078. It holds 14 reactions and 4 genes.
The model file names no subsystems; reactions are grouped by the subsystem or pathway that their identifiers have in BiGG, VMH, KEGG or MetaCyc, so a group may be only a fragment of its pathway.

reaction | equation | compartment | EC | gene rule | PMID
ASO4tex: Arsenate transporter (extracellular to periplasm) | Arsenate [extracellular space] <-> Arsenate [periplasm] | several | - | WP_091466952.1 | -
DADNtex: Deoxyadenosine transport via diffusion (extracellular to periplasm) | Deoxyadenosine [extracellular space] <-> Deoxyadenosine [periplasm] | several | - | - | -
DCYTtex: Deoxycytidine transport via diffusion (extracellular to periplasm) | Deoxycytidine [extracellular space] <-> Deoxycytidine [periplasm] | several | - | - | -
DURItex: Deoxyuridine transport via diffusion (extracellular to periplasm) | Deoxyuridine [extracellular space] <-> Deoxyuridine [periplasm] | several | - | - | -
FEENTERtonex: Fe-enterobactin transport via ton system (extracellular) | Fe-enterobactin [extracellular space] + H+ [periplasm] -> H+ [cytosol] + Fe-enterobactin [periplasm] | several | - | - | -
GUAtex: Guanine transport via diffusion (extracellular to periplasm) | Guanine [extracellular space] <-> Guanine [periplasm] | several | - | WP_091466952.1 | -
INStex: Inosine transport via diffusion (extracellular to periplasm) | Inosine [extracellular space] <-> Inosine [periplasm] | several | - | - | -
K2L4Atex: KDO(2)-lipid IV A transport via vector (periplasm to extracellular) | KDO(2)-lipid IV(A) [periplasm] -> KDO(2)-lipid IV(A) [extracellular space] | several | - | - | -
SALCHS4FEtonex: Salmochelin S4 Fe III transport via ton system extracellular | H+ [periplasm] + Salmochelin-S4-Fe-III [extracellular space] -> H+ [cytosol] + Salmochelin-S4-Fe-III [periplasm] | several | - | - | -
TOLtex: Toluene  outer membrane porin transport | Toluene [extracellular space] <-> Toluene [periplasm] | several | - | WP_091466952.1 | -
NOVBCNtex: Novobiocin transport via diffusion (extracellular to periplasm) | Novobiocin [extracellular space] <-> Novobiocin [periplasm] | several | - | none (spontaneous) | -
NOVBCNtpp: Novobiocin transport via TolC system | H+ [periplasm] + Novobiocin [periplasm] -> H+ [cytosol] + Novobiocin [extracellular space] | several | - | WP_091465190.1 and WP_091465576.1 and WP_091466982.1 | -
RFAMPtex: Rifampin transport via diffusion (extracellular to periplasm) | Rifampin [extracellular space] <-> Rifampin [periplasm] | several | - | none (spontaneous) | -
RFAMPtpp: Rifampin transport via TolC system | H+ [periplasm] + Rifampin [periplasm] -> H+ [cytosol] + Rifampin [extracellular space] | several | - | WP_091465190.1 and WP_091465576.1 and WP_091466982.1 | -

Genes: WP_091466952.1, WP_091465190.1, WP_091465576.1, WP_091466982.1